LPS core biosynthesis in Dialister hominis

Class: Bacterial outer membrane biogenesis. Proteins placed by automatic annotation (unreviewed entries).

Member: D-glycero-beta-D-manno-heptose 1-phosphate adenylyltransferase (EC 2.7.7.70); D-glycero-beta-D-manno-heptose-7-phosphate kinase (EC 2.7.1.167). Genes: hldE (Dia5BBH33_11420, A0A8D4UUG8)
  D-glycero-beta-D-manno-heptose 1-phosphate + ATP + H(+) = ADP-D-glycero-beta-D-manno-heptose + diphosphate [RHEA:27465]
  D-glycero-beta-D-manno-heptose 7-phosphate + ATP = D-glycero-beta-D-manno-heptose 1,7-bisphosphate + ADP + H(+) [RHEA:27473]
Member: lipid IVA 3-deoxy-D-manno-octulosonic acid transferase (EC 2.4.99.12). Genes: kdtA (Dia5BBH33_02580, A0A8D4ZZM9)
  lipid IVA (E. coli) + CMP-3-deoxy-beta-D-manno-octulosonate = alpha-Kdo-(2->6)-lipid IVA (E. coli) + CMP + H(+) [RHEA:28066]
